Riboflavin biosynthesis in Apibacter adventoris

Class: Cofactor biosynthesis. Proteins placed by automatic annotation (unreviewed entries).

Sub-pathway: 2-hydroxy-3-oxobutyl phosphate from D-ribulose 5-phosphate
Step 1 of 1: 3,4-dihydroxy-2-butanone-4-phosphate synthase (EC 4.1.99.12). Genes: ribB (C4S77_11405, A0A2S8A7F3)
  D-ribulose 5-phosphate = (2S)-2-hydroxy-3-oxobutyl phosphate + formate + H(+) [RHEA:18457]

Sub-pathway: 5-amino-6-(D-ribitylamino)uracil from GTP
Step 1 of 4: GTP cyclohydrolase II (EC 3.5.4.25). Genes: ribA (C4S77_10060, A0A2S8A8D6)
  GTP + 4 H2O = 2,5-diamino-6-hydroxy-4-(5-phosphoribosylamino)-pyrimidine + formate + 2 phosphate + 3 H(+) [RHEA:23704]
Step 2 of 4: diaminohydroxyphosphoribosylaminopyrimidine deaminase (EC 3.5.4.26); 5-amino-6-(5-phosphoribosylamino)uracil reductase (EC 1.1.1.193). Genes: ribD (C4S77_09320, A0A2S8A8Y8)
  2,5-diamino-6-hydroxy-4-(5-phosphoribosylamino)-pyrimidine + H2O + H(+) = 5-amino-6-(5-phospho-D-ribosylamino)uracil + NH4(+) [RHEA:21868]
  5-amino-6-(5-phospho-D-ribitylamino)uracil + NADP(+) = 5-amino-6-(5-phospho-D-ribosylamino)uracil + NADPH + H(+) [RHEA:17845]

Sub-pathway: riboflavin from 2-hydroxy-3-oxobutyl phosphate and 5-amino-6-(D-ribitylamino)uracil
Step 1 of 2: 6,7-dimethyl-8-ribityllumazine synthase (EC 2.5.1.78). Genes: ribH (C4S77_05435, A0A2S8AE49)
  (2S)-2-hydroxy-3-oxobutyl phosphate + 5-amino-6-(D-ribitylamino)uracil = 6,7-dimethyl-8-(1-D-ribityl)lumazine + phosphate + 2 H2O + H(+) [RHEA:26152]
